Protein neddylation in Clupea harengus

Class: Protein modification. Proteins placed by automatic annotation (unreviewed entries).

Other members. Genes: LOC105906787 (A0A6P3W5X3), uba3 (A0A6P3WED4), nae1 (A0A6P8FFX3)
